L-histidine biosynthesis in Reichenbachiella faecimaris

Class: Amino-acid biosynthesis. Proteins placed by automatic annotation (unreviewed entries).

Sub-pathway: L-histidine from 5-phospho-alpha-D-ribose 1-diphosphate
Step 1 of 9: ATP phosphoribosyltransferase (EC 2.4.2.17). Genes: hisG (SAMN04488029_2018, A0A1W2GCQ9)
  1-(5-phospho-beta-D-ribosyl)-ATP + diphosphate = 5-phospho-alpha-D-ribose 1-diphosphate + ATP [RHEA:18473]
Step 3 of 9: phosphoribosyl-AMP cyclohydrolase (EC 3.5.4.19); phosphoribosyl-ATP diphosphatase (EC 3.6.1.31). Genes: hisI (SAMN04488029_2011, A0A1W2GCP4)
  1-(5-phospho-beta-D-ribosyl)-5'-AMP + H2O = 1-(5-phospho-beta-D-ribosyl)-5-[(5-phospho-beta-D-ribosylamino)methylideneamino]imidazole-4-carboxamide [RHEA:20049]
  1-(5-phospho-beta-D-ribosyl)-ATP + H2O = 1-(5-phospho-beta-D-ribosyl)-5'-AMP + diphosphate + H(+) [RHEA:22828]
Step 4 of 9: 1-(5-phosphoribosyl)-5-[(5-phosphoribosylamino)methylideneamino]imidazole-4-carboxamide isomerase (EC 5.3.1.16). Genes: hisA (SAMN04488029_1852, A0A1W2GBT6), hisA (SAMN04488029_2013, A0A1W2GCT2)
  1-(5-phospho-beta-D-ribosyl)-5-[(5-phospho-beta-D-ribosylamino)methylideneamino]imidazole-4-carboxamide = 5-[(5-phospho-1-deoxy-D-ribulos-1-ylimino)methylamino]-1-(5-phospho-beta-D-ribosyl)imidazole-4-carboxamide [RHEA:15469]
Step 5 of 9: imidazole glycerol-phosphate synthase (EC 4.3.2.10). Genes: hisF (SAMN04488029_2012, A0A1W2GCZ0)
  5-[(5-phospho-1-deoxy-D-ribulos-1-ylimino)methylamino]-1-(5-phospho-beta-D-ribosyl)imidazole-4-carboxamide + L-glutamine = D-erythro-1-(imidazol-4-yl)glycerol 3-phosphate + 5-amino-1-(5-phospho-beta-D-ribosyl)imidazole-4-carboxamide + L-glutamate + H(+) [RHEA:24793]
Step 5 of 9: imidazole glycerol-phosphate synthase (EC 4.3.2.10); glutaminase (EC 3.5.1.2). Genes: hisH (SAMN04488029_2014, A0A1W2GD64)
  5-[(5-phospho-1-deoxy-D-ribulos-1-ylimino)methylamino]-1-(5-phospho-beta-D-ribosyl)imidazole-4-carboxamide + L-glutamine = D-erythro-1-(imidazol-4-yl)glycerol 3-phosphate + 5-amino-1-(5-phospho-beta-D-ribosyl)imidazole-4-carboxamide + L-glutamate + H(+) [RHEA:24793]
  L-glutamine + H2O = L-glutamate + NH4(+) [RHEA:15889]
Step 6 of 9: imidazoleglycerol-phosphate dehydratase (EC 4.2.1.19); histidinol-phosphatase (EC 3.1.3.15). Genes: hisB (SAMN04488029_2015, A0A1W2GCS0)
  D-erythro-1-(imidazol-4-yl)glycerol 3-phosphate = 3-(imidazol-4-yl)-2-oxopropyl phosphate + H2O [RHEA:11040]
  L-histidinol phosphate + H2O = L-histidinol + phosphate [RHEA:14465]
Step 7 of 9: histidinol-phosphate transaminase (EC 2.6.1.9). Genes: hisC (SAMN04488029_2016, A0A1W2GCS2)
  L-histidinol phosphate + 2-oxoglutarate = 3-(imidazol-4-yl)-2-oxopropyl phosphate + L-glutamate [RHEA:23744]
Step 9 of 9: histidinol dehydrogenase (EC 1.1.1.23). Genes: hisD (SAMN04488029_2017, A0A1W2GDQ5)
  L-histidinol + 2 NAD(+) + H2O = L-histidine + 2 NADH + 3 H(+) [RHEA:20641]
